# beta-Lactam resistance - Pandoraea vervacti
KEGG pathway pve01501
Organism: Pandoraea vervacti (Prokaryotes > Bacteria > Betaproteobacteria > Pandoraea)
Derived from the reference map by orthology, which does not show that the pathway is active here.
Class: Human Diseases > Drug resistance: antimicrobial

[Interactions and regulation (reference wiring, genes placed by orthology)]
  UC34_00370 [ampC] inhibits beta-Lactam antibiotics.
  beta-Lactam antibiotics inhibits UC34_03785 [mrcA]/UC34_14560 [mrcA]/UC34_22775 [mrcA], UC34_01120 [mrdA], UC34_17270 [ftsI]/UC34_21760 [ftsI] and the complex of UC34_17940 [acrB] + UC34_17945 [acrA]/UC34_18520 [mexX] + UC34_20850 [tolC] group (UC34_20850 [tolC], UC34_22480 [tolC], UC34_07305 [oprM], UC34_10645 [oprM], UC34_17935 [oprM], UC34_18510 [oprM], UC34_19005 [oprM], UC34_21910 [oprM]).
  beta-Lactam antibiotics indirectly activates UC34_01465 [ampG] and UC34_12345 [oppD].
  UC34_12345 [oppD] indirectly activates UC34_20160 [nagZ].
  UC34_01465 [ampG] indirectly activates UC34_20160 [nagZ].
  UC34_18955 [blaOXA-62] inhibits beta-Lactam antibiotics.

[Genes]
  UC34_01465: AmpG family muropeptide MFS transporter [K08218]
  UC34_20160: beta-N-acetylhexosaminidase [K01207; EC 3.2.1.52]
  UC34_00370: class C beta-lactamase [K01467; EC 3.5.2.6]
  UC34_12345: dipeptide/oligopeptide/nickel ABC transporter ATP-binding protein [K15583]
  UC34_18520: efflux transporter periplasmic adaptor subunit [K18094]
  UC34_17945: efflux transporter periplasmic adaptor subunit [K03585]
  UC34_17940: multidrug efflux RND transporter permease [K18138]
  UC34_07305: RND transporter [K18139]
  UC34_10645: MarR family transcriptional regulator [K18139]
  UC34_17935: multidrug transporter [K18139]
  UC34_18510: multidrug transporter [K18139]
  UC34_19005: RND transporter [K18139]
  UC34_21910: RND transporter [K18139]
  UC34_20850: hypothetical protein [K12340]
  UC34_22480: hypothetical protein [K12340]
  UC34_03785: penicillin-binding protein [K05366; EC 2.4.99.28, 3.4.16.4]
  UC34_14560: penicillin-binding protein [K05366; EC 2.4.99.28, 3.4.16.4]
  UC34_22775: penicillin-binding protein [K05366; EC 2.4.99.28, 3.4.16.4]
  UC34_01120: penicillin-binding protein 2 [K05515; EC 3.4.16.4]
  UC34_17270: cell division protein [K03587; EC 3.4.16.4]
  UC34_21760: cell division protein [K03587; EC 3.4.16.4]
  UC34_18955: OXA-62 family carbapenem-hydrolyzing class D beta-lactamase [K19211; EC 3.5.2.6]

[Modules complete in this genome]
  Carbapenem resistance (M00851)
